Secondary metabolism > terpenoids > cycloartenol biosynthesis
Eragrostis curvula, MapMan bin assignment (PLAZA 5.0)

Identifier: 9.1.5
Parent bin: Secondary metabolism > terpenoids
Child terms with annotated genes: Secondary metabolism > terpenoids > cycloartenol biosynthesis > squalene synthase (2); Secondary metabolism > terpenoids > cycloartenol biosynthesis > squalene epoxidase (1); Secondary metabolism > terpenoids > cycloartenol biosynthesis > cycloartenol synthase (2)

Secondary metabolism > terpenoids > cycloartenol biosynthesis > squalene synthase (2):
EJB05_03954, EJB05_03974

Secondary metabolism > terpenoids > cycloartenol biosynthesis > squalene epoxidase (1):
EJB05_07453

Secondary metabolism > terpenoids > cycloartenol biosynthesis > cycloartenol synthase (2):
EJB05_25298, EJB05_44497
